Lipoprotein biosynthesis (N-acyl transfer) in Sulfitobacter noctilucicola

Class: Protein modification. Proteins placed by automatic annotation (unreviewed entries).

Member: apolipoprotein N-acyltransferase (EC 2.3.1.269). Genes: lnt (GGR93_001341, A0A7W6M6Z3)
  N-terminal S-1,2-diacyl-sn-glyceryl-L-cysteinyl-[lipoprotein] + a glycerophospholipid = N-acyl-S-1,2-diacyl-sn-glyceryl-L-cysteinyl-[lipoprotein] + a 2-acyl-sn-glycero-3-phospholipid + H(+) [RHEA:48228]
